Glycine biosynthesis in Paramagnetospirillum kuznetsovii

Class: Amino-acid biosynthesis. Proteins placed by automatic annotation (unreviewed entries).

Sub-pathway: glycine from L-serine
Step 1 of 1: glycine hydroxymethyltransferase (EC 2.1.2.1). Genes: glyA (CU669_07390, A0A364NZJ6)
  (6R)-5,10-methylene-5,6,7,8-tetrahydrofolate + glycine + H2O = (6S)-5,6,7,8-tetrahydrofolate + L-serine [RHEA:15481]
